# Vitamin B6 metabolism - Terrisporobacter hibernicus
KEGG pathway tem00750
Organism: Terrisporobacter hibernicus (Prokaryotes > Bacteria > Clostridia > Terrisporobacter)
Derived from the reference map by orthology, which does not show that the pathway is active here.
Only part of this genome's gene assignments is listed here.
Class: Metabolism > Metabolism of cofactors and vitamins

[Reactions]
  D-Ribose 5-phosphate + D-Glyceraldehyde 3-phosphate + L-Glutamine => Pyridoxal phosphate. D-Ribose 5-phosphate + D-Glyceraldehyde 3-phosphate + L-Glutamine <=> Pyridoxal phosphate + L-Glutamate + 3 H2O + Orthophosphate (R10089, EC 4.3.3.6). Catalysed by pyridoxal 5'-phosphate synthase pdxS subunit: pdxS (JW646_12680).
  O-Phospho-4-hydroxy-L-threonine => 4-Hydroxy-L-threonine. O-Phospho-4-hydroxy-L-threonine + H2O <=> 4-Hydroxy-L-threonine + Orthophosphate (R05086, EC 4.2.3.1). Catalysed by threonine synthase: thrC (JW646_17800).
  Pyridoxal => Pyridoxal phosphate. ATP + Pyridoxal <=> ADP + Pyridoxal phosphate (R00174, EC 2.7.1.35). Catalysed by pyridoxine kinase: JW646_15350.
  Pyridoxine => Pyridoxine phosphate. ATP + Pyridoxine <=> ADP + Pyridoxine phosphate (R01909, EC 2.7.1.35). Catalysed by pyridoxine kinase: JW646_15350.
  Pyridoxamine => Pyridoxamine phosphate. ATP + Pyridoxamine <=> ADP + Pyridoxamine phosphate (R02493, EC 2.7.1.35). Catalysed by pyridoxine kinase: JW646_15350.
